One subsystem of EMBL GEMs Kushneria aurantia DSM 21353, a genome-scale metabolic model of Kushneria aurantia DSM 21353: 13 reactions and 11 genes.
The model file names no subsystems; reactions are grouped by the subsystem or pathway that their identifiers have in BiGG, VMH, KEGG or MetaCyc, so a group may be only a fragment of its pathway.

1. Homoserine O trans acetylase, EC 2.3.1.31
   Acetyl-CoA + L-Homoserine ⇌ CoA + O Acetyl L homoserine  (cytosol)
   Genes: WP_019952126.1 or (WP_019952576.1 and WP_019952577.1)

2. Metb1, EC 2.5.1.48
   L-Cysteine + O Acetyl L homoserine → Acetate + L-Cystathionine + H+  (cytosol)

3. Cystathionine b-lyase, EC 4.4.1.8
   L-Cystathionine + H2O → L-Homocysteine + Ammonium + Pyruvate  (cytosol)
   Genes: WP_019951357.1

4. Adenosylhomocysteinase, EC 3.3.1.1
   S-Adenosyl-L-homocysteine + H2O ⇌ Adenosine + L-Homocysteine  (cytosol)
   Genes: WP_019952941.1

5. Homocysteine S-methyltransferase, EC 2.1.1.10
   S-Adenosyl-L-methionine + L-Homocysteine → S-Adenosyl-L-homocysteine + H+ + L-Methionine  (cytosol)
   Genes: WP_019952679.1

6. Methionine adenosyltransferase, EC 2.5.1.6
   ATP + H2O + L-Methionine → S-Adenosyl-L-methionine + Phosphate + Diphosphate  (cytosol)
   Genes: WP_019952943.1

7. Methionine oxidation (spontaneous)
   Hydrogen peroxide + L-Methionine → H2O + L-Methionine Sulfoxide  (cytosol)
   Genes: none (spontaneous)

8. L-methionine-S-oxide reductase, EC 1.8.4.14
   L-Methionine Sulfoxide + Reduced thioredoxin → H2O + L-Methionine + Oxidized thioredoxin  (cytosol)
   Genes: WP_019953135.1 and WP_026351698.1

9. Methionine oxidation 2 (spontaneous)
   Hydrogen peroxide + L-Methionine → H2O + L-methionine-R-sulfoxide  (cytosol)
   Genes: none (spontaneous)

10. L-methionine-R-sulfoxide reductase, EC 1.8.4.14
   L-methionine-R-sulfoxide + Reduced thioredoxin → H2O + L-Methionine + Oxidized thioredoxin  (cytosol)
   Genes: WP_019952699.1 or (WP_019952699.1 and WP_019953135.1)

11. Homocysteine Methyltransferase, EC 2.1.1.10
   L-Homocysteine + S-Methyl-L-methionine → H+ + 2 L-Methionine  (cytosol)
   Genes: WP_019952679.1

12. Methionine synthase, EC 2.1.1.13
   5-Methyltetrahydrofolate + L-Homocysteine → H+ + L-Methionine + 5,6,7,8-Tetrahydrofolate  (cytosol)
   Genes: WP_019950253.1

13. METS, EC 2.1.1.13
   5-Methyltetrahydrofolate + L-Homocysteine → L-Methionine + 5,6,7,8-Tetrahydrofolate  (cytosol)
   Genes: WP_019950253.1

Subsystem: Methionine Metabolism